A KEGG organism pathway
Organism: Mycobacterium cookii (Prokaryotes > Bacteria > Actinomycetota > Mycobacterium)
Derived from the reference map by orthology, which does not show that the pathway is active here.

Interactions and regulation (reference wiring, genes placed by orthology):
  sapM inhibits 1-Phosphatidyl-1D-myo-inositol 3-phosphate by dephosphorylation.

Genes:
  MCOO_30500: putative Rieske 2Fe-2S iron-sulfur protein [K14952]
  lpqH_1 (MCOO_02980): lipoprotein LpqH [K14953]
  MCOO_29180: hypothetical protein [K14953]
  lpqH_2 (MCOO_29420): lipoprotein LpqH [K14953]
  lpqH_3 (MCOO_38300): lipoprotein LpqH [K14953]
  lprG (MCOO_04660): lipoarabinomannan carrier protein LprG [K14954]
  pstS3 (MCOO_16080): phosphate-binding protein PstS 3 [K02040]
  MCOO_24560: phosphate-binding protein PstS [K02040]
  pstS2_1 (MCOO_24600): phosphate-binding protein PstS [K02040]
  pstS (MCOO_25060): phosphate-binding protein PstS [K02040]
  MCOO_42000: phosphate-binding protein PstS [K02040]
  pstS2_2 (MCOO_44190): phosphate-binding protein PstS 3 [K02040]
  dnaK (MCOO_37250): chaperone protein DnaK [K04043]
  groL (MCOO_38740): 60 kDa chaperonin [K04077; EC 5.6.1.7]
  groL2 (MCOO_43140): 60 kDa chaperonin 2 [K04077; EC 5.6.1.7]
  esxR_2 (MCOO_36410): ESAT-6-like protein EsxR [K14956]
  esxT (MCOO_42890): ESAT-6-like protein [K14956]
  esxU (MCOO_42880): ESAT-6-like protein EsxU [K14956]
  esxF (MCOO_39510): ESAT-6-like protein EsxF [K14956]
  esxR_1 (MCOO_05000): ESAT-6-like protein EsxR [K14956]
  esxN_3 (MCOO_18370): ESAT-6-like protein EsxN [K14956]
  esxG_1 (MCOO_04990): type VII secretion system protein EsxS [K14956]
  esxN_1 (MCOO_03670): ESAT-6-like protein EsxN [K14956]
  esxP_1 (MCOO_03660): ESAT-6-like protein EsxP [K14956]
  MCOO_39500: hypothetical protein [K14956]
  esxP_2 (MCOO_08660): ESAT-6-like protein EsxP [K14956]
  esxP_3 (MCOO_18360): ESAT-6-like protein EsxP [K14956]
  esxP_4 (MCOO_20940): ESAT-6-like protein EsxP [K14956]
  esxN_4 (MCOO_20950): ESAT-6-like protein EsxN [K14956]
  esxP_5 (MCOO_21490): ESAT-6-like protein EsxP [K14956]
  esxN_5 (MCOO_21500): ESAT-6-like protein EsxN [K14956]
  esxG_2 (MCOO_36400): type VII secretion system protein EsxS [K14956]
  sapM (MCOO_44050): acid phosphatase [K21302; EC 3.1.3.64]
  pknG (MCOO_38160): serine/threonine-protein kinase PknG [K14949; EC 2.7.11.1]

The pathway described above: Tuberculosis - Mycobacterium cookii
KEGG pathway mcoo05152
Class: Human Diseases > Infectious disease: bacterial
